MapMan bin: Coenzyme metabolism > NAD/NADP biosynthesis
Species: Oryza sativa ssp. indica
Database: MapMan bin assignment (PLAZA 5.0)
Identifier: 7.9
Parent bin: Coenzyme metabolism
Child terms with annotated genes: Coenzyme metabolism > NAD/NADP biosynthesis > de-novo pathway (3); Coenzyme metabolism > NAD/NADP biosynthesis > Preiss-Handler salvage pathway (3); Coenzyme metabolism > NAD/NADP biosynthesis > nicotinamide/nicotinate mononucleotide adenylyltransferase (1); Coenzyme metabolism > NAD/NADP biosynthesis > NAD synthase (1); Coenzyme metabolism > NAD/NADP biosynthesis > NAD kinase (4); Coenzyme metabolism > NAD/NADP biosynthesis > NAD homeostasis (1)

Coenzyme metabolism > NAD/NADP biosynthesis > de-novo pathway (3):
OsR498G0202914700.01, OsR498G0917928300.01, OsR498G1221346400.01

Coenzyme metabolism > NAD/NADP biosynthesis > Preiss-Handler salvage pathway (3):
OsR498G0204270300.01, OsR498G0408584900.01, OsR498G0408932000.01

Coenzyme metabolism > NAD/NADP biosynthesis > nicotinamide/nicotinate mononucleotide adenylyltransferase (1):
OsR498G0917211800.01

Coenzyme metabolism > NAD/NADP biosynthesis > NAD synthase (1):
- OsR498G0713585300.01

Coenzyme metabolism > NAD/NADP biosynthesis > NAD kinase (4):
- OsR498G0102730700.01
- OsR498G0510758700.01
- OsR498G0917205400.01
- OsR498G1119545300.01

Coenzyme metabolism > NAD/NADP biosynthesis > NAD homeostasis (1):
- OsR498G0205030500.01
